Organism: Pusillimonas T7-7, genome GCF_000209655.1 (Betaproteobacteria); 6 of 11 orthologous groups of one pathway present.

- Gdh, Glucose 1-dehydrogenase (COG1063; EC 1.1.1.47): PT7_RS12680 (WP_013743669.1, 343 aa)
- Gld, Glucose 1-dehydrogenase (COG2303; EC 1.1.5.9): PT7_RS13645 (WP_013743869.1, 531 aa), PT7_RS16715 (WP_013744488.1, 546 aa), PT7_RS17270 (WP_013744603.1, 558 aa)
- Gad, Gluconate dehydratase (COG4948; EC 4.2.1.39): PT7_RS03280 (WP_041682529.1, 443 aa), PT7_RS06850 (WP_013742484.1, 396 aa), PT7_RS07880 (WP_013742693.1, 374 aa), PT7_RS11100 (WP_041682704.1, 388 aa), PT7_RS11775 (WP_013743481.1, 412 aa), PT7_RS16655 (WP_013744476.1, 396 aa), PT7_RS16810 (WP_013744507.1, 388 aa), PT7_RS16830 (WP_255346551.1, 309 aa), PT7_RS16855 (WP_013744516.1, 369 aa)
- CutA, Glyceraldehyde dehydrogenase large chain (COG1529; EC 1.2.99.8): PT7_RS04470 (WP_013741995.1, 756 aa)
- CutC, Glyceraldehyde dehydrogenase small chain (COG2080; EC 1.2.99.8): PT7_RS04475 (WP_013741996.1, 155 aa)
- GarK, Glycerate 2-kinase (COG1929; EC 2.7.1.165): PT7_RS05700 (WP_013742244.1, 381 aa)
Not found in this genome: Gnl (COG3386), GntK (COG3265), GntF (COG1070), CutB (COG1319), GckA (COG2379)

Pathway or system: Non-phosphorylated Entner-Doudoroff pathway.
